L-proline biosynthesis in Dictyoglomus thermophilum H-6-12

Class: Amino-acid biosynthesis. Proteins placed by automatic annotation (unreviewed entries).

Sub-pathway: L-proline from L-glutamate 5-semialdehyde
Step 1 of 1: pyrroline-5-carboxylate reductase (EC 1.5.1.2). Genes: proC (DICTH_1188, B5YEQ9)
  L-proline + NADP(+) = (S)-1-pyrroline-5-carboxylate + NADPH + 2 H(+) [RHEA:14109]
  L-proline + NAD(+) = (S)-1-pyrroline-5-carboxylate + NADH + 2 H(+) [RHEA:14105]
